Pathway: Glycine, serine and threonine metabolism - Devosia polycyclovorans
KEGG pathway dpv00260
Organism: Devosia polycyclovorans (Prokaryotes > Bacteria > Alphaproteobacteria > Devosia)
Projected from a reference pathway through KEGG orthologs, so not all of it need apply to this organism.
Class: Metabolism > Amino acid metabolism

Serine is derived from 3-phospho-D-glycerate, an intermediate of glycolysis, and glycine is derived from serine. Threonine is an essential amino acid, which animals cannot synthesize. In bacteria and plants, threonine is derived from aspartate.

Ectoine biosynthesis, aspartate => ectoine (module M00033, complete in this genome):
1) L-Aspartate => 4-Phospho-L-aspartate. ATP + L-Aspartate <=> ADP + 4-Phospho-L-aspartate (R00480, EC 2.7.2.4). Catalysed by aspartate kinase: ACE4RL_04385, ACE4RL_14035.
2) 4-Phospho-L-aspartate => L-Aspartate 4-semialdehyde. L-Aspartate 4-semialdehyde + Orthophosphate + NADP+ <=> 4-Phospho-L-aspartate + NADPH + H+ (R02291, EC 1.2.1.11). Catalysed by aspartate-semialdehyde dehydrogenase: ACE4RL_02845.
3) L-Aspartate 4-semialdehyde => L-2,4-Diaminobutanoate. L-Glutamate + L-Aspartate 4-semialdehyde <=> 2-Oxoglutarate + L-2,4-Diaminobutanoate (R06977, EC 2.6.1.76). Catalysed by diaminobutyrate-2-oxoglutarate transaminase: ectB (ACE4RL_14020).
4) L-2,4-Diaminobutanoate => N(gamma)-Acetyldiaminobutyrate. L-2,4-Diaminobutanoate + Acetyl-CoA <=> N(gamma)-Acetyldiaminobutyrate + CoA (R06978, EC 2.3.1.178). Catalysed by L-2,4-diaminobutyric acid acetyltransferase: ectA (ACE4RL_14015).
5) N(gamma)-Acetyldiaminobutyrate => Ectoine. N(gamma)-Acetyldiaminobutyrate <=> H2O + Ectoine (R06979, EC 4.2.1.108). Catalysed by L-ectoine synthase: ACE4RL_14025.

Serine biosynthesis, glycerate-3P => serine (module M00020, complete in this genome):
1) 3-Phospho-D-glycerate <=> 3-Phosphonooxypyruvate. 3-Phospho-D-glycerate + NAD+ <=> 3-Phosphonooxypyruvate + NADH + H+ (R01513, EC 1.1.1.95). Catalysed by D-3-phosphoglycerate dehydrogenase / 2-oxoglutarate reductase: serA (ACE4RL_05500).
2) 3-Phosphonooxypyruvate <=> O-Phospho-L-serine. O-Phospho-L-serine + 2-Oxoglutarate <=> 3-Phosphonooxypyruvate + L-Glutamate (R04173, EC 2.6.1.52). Catalysed by phosphoserine aminotransferase: ACE4RL_05505.
3) O-Phospho-L-serine => L-Serine. O-Phospho-L-serine + H2O <=> L-Serine + Orthophosphate (R00582, EC 3.1.3.3). Catalysed by phosphoserine phosphatase: serB (ACE4RL_09300).

Glycine cleavage system (module M00621, complete in this genome):
1) Glycine + Lipoylprotein <=> [Protein]-S8-aminomethyldihydrolipoyllysine + CO2 (R03425, EC 1.4.4.2). Catalysed by glycine cleavage system P protein (glycine dehydrogenase) subunit 1: gcvPA (ACE4RL_16455); glycine cleavage system P protein (glycine dehydrogenase) subunit 2: gcvPB (ACE4RL_16460).
2) [Protein]-S8-aminomethyldihydrolipoyllysine + Tetrahydrofolate <=> Dihydrolipoylprotein + 5,10-Methylenetetrahydrofolate + Ammonia (R04125, EC 2.1.2.10). Catalysed by glycine cleavage system T protein (aminomethyltransferase): gcvT (ACE4RL_16445).
3) Dihydrolipoylprotein => Lipoylprotein. Dihydrolipoylprotein + NAD+ <=> Lipoylprotein + NADH + H+ (R03815, EC 1.8.1.4). Catalysed by dihydrolipoyl dehydrogenase: lpdA (ACE4RL_07440), lpdA (ACE4RL_12115).
4) From the substrate of step 2: Glycine + Tetrahydrofolate => Ammonia + 5,10-Methylenetetrahydrofolate. Glycine + Tetrahydrofolate + NAD+ <=> 5,10-Methylenetetrahydrofolate + Ammonia + CO2 + NADH + H+ (R01221, EC 1.4.1.27). Catalysed by glycine cleavage system P protein (glycine dehydrogenase) subunit 1: gcvPA; glycine cleavage system P protein (glycine dehydrogenase) subunit 2: gcvPB; dihydrolipoyl dehydrogenase: lpdA; glycine cleavage system T protein (aminomethyltransferase): gcvT; glycine cleavage system H protein: gcvH (ACE4RL_16450).

Threonine biosynthesis, aspartate => homoserine => threonine (module M00018, partly present):
1) L-Aspartate => 4-Phospho-L-aspartate. Reaction R00480 (ACE4RL_04385, ACE4RL_14035), as in step 1 of module M00033.
2) 4-Phospho-L-aspartate => L-Aspartate 4-semialdehyde. Reaction R02291 (ACE4RL_02845), as in step 2 of module M00033.
3) L-Aspartate 4-semialdehyde <=> L-Homoserine. L-Homoserine + NAD+ <=> L-Aspartate 4-semialdehyde + NADH + H+ (R01773, EC 1.1.1.3). Catalysed by homoserine dehydrogenase: ACE4RL_13580. Alternatively: L-Homoserine + NADP+ <=> L-Aspartate 4-semialdehyde + NADPH + H+ (R01775, EC 1.1.1.3). Catalysed by homoserine dehydrogenase: ACE4RL_13580.
4) L-Homoserine => O-Phospho-L-homoserine. Reaction R01771. No gene is listed for this step.
5) O-Phospho-L-homoserine => L-Threonine. O-Phospho-L-homoserine + H2O <=> L-Threonine + Orthophosphate (R01466, EC 4.2.3.1). Catalysed by threonine synthase: thrC (ACE4RL_16505).

Further reactions:
Glycine <=> L-Serine. 5,10-Methylenetetrahydrofolate + Glycine + H2O <=> Tetrahydrofolate + L-Serine (R00945, EC 2.1.2.1). Catalysed by glycine hydroxymethyltransferase: glyA (ACE4RL_13835).
L-Serine => Pyruvate. L-Serine <=> Pyruvate + Ammonia (R00220, EC 4.3.1.17, 4.3.1.19). Catalysed by L-serine dehydratase: ACE4RL_04845; threonine dehydratase: ilvA (ACE4RL_05865).
Ectoine => 5-Hydroxyectoine. Ectoine + 2-Oxoglutarate + Oxygen <=> 5-Hydroxyectoine + Succinate + CO2 (R08050, EC 1.14.11.55). Catalysed by ectoine hydroxylase: thpD (ACE4RL_14030).
L-Threonine <=> Glycine. L-Threonine <=> Glycine + Acetaldehyde (R00751, EC 4.1.2.48). Catalysed by threonine aldolase: ltaE (ACE4RL_08385).
Glycine => 5-Aminolevulinate. Succinyl-CoA + Glycine <=> 5-Aminolevulinate + CoA + CO2 (R00830, EC 2.3.1.37). Catalysed by 5-aminolevulinate synthase: hemA (ACE4RL_17485).
Glycine <=> L-Allothreonine. L-Allothreonine <=> Glycine + Acetaldehyde (R06171, EC 4.1.2.48). Catalysed by threonine aldolase: ltaE.
L-Threonine => 2-Oxobutanoate. L-Threonine <=> 2-Oxobutanoate + Ammonia (R00996, EC 4.3.1.19). Catalysed by threonine dehydratase: ilvA.
L-Serine <=> D-Serine (R00589, EC 5.1.1.10). Catalysed by amino-acid racemase: ACE4RL_02955.
L-Serine => L-Tryptophan. L-Serine + Indoleglycerol phosphate <=> L-Tryptophan + D-Glyceraldehyde 3-phosphate + H2O (R02722, EC 4.2.1.20). Catalysed by tryptophan synthase alpha chain: trpA (ACE4RL_02040); tryptophan synthase beta chain: trpB (ACE4RL_02035).
D-Glycerate <=> Hydroxypyruvate. D-Glycerate + NAD+ <=> Hydroxypyruvate + NADH + H+ (R01388, EC 1.1.1.81). Catalysed by glyoxylate/hydroxypyruvate reductase: ACE4RL_17620.
D-Glycerate <=> Hydroxypyruvate. D-Glycerate + NADP+ <=> Hydroxypyruvate + NADPH + H+ (R01392, EC 1.1.1.79, 1.1.1.81). Catalysed by glyoxylate/hydroxypyruvate reductase: ACE4RL_17620.
D-Glycerate => 2-Phospho-D-glycerate. D-Glycerate + ATP <=> 2-Phospho-D-glycerate + ADP (R08572, EC 2.7.1.165). Catalysed by glycerate 2-kinase: ACE4RL_00860, ACE4RL_06780.
2-Phospho-D-glycerate <=> 3-Phospho-D-glycerate (R01518, EC 5.4.2.11). Catalysed by 2,3-bisphosphoglycerate-dependent phosphoglycerate mutase: ACE4RL_02450.

Modules complete in this genome:
Serine biosynthesis, glycerate-3P => serine (M00020)
Ectoine biosynthesis, aspartate => ectoine (M00033)
Glycine cleavage system (M00621)
